RNA biosynthesis > transcriptional regulation > MYB  transcription factor superfamily > transcription factor (REVEILLE)
Marchantia polymorpha, MapMan bin assignment (PLAZA 5.0)

Identifier: 15.5.2.4
Parent bin: RNA biosynthesis > transcriptional regulation > MYB  transcription factor superfamily

Genes assigned to this bin (1):
- Mapoly0042s0058
